DNA replication in Cryobacterium zongtaii

Class: Genetic information processing. Proteins placed by automatic annotation (unreviewed entries).

Member: ribonucleoside-diphosphate reductase (EC 1.17.4.1). Genes: nrdF (C3B61_04285, A0A2S3ZJM3), C3B61_04280 (A0A2S3ZKM0)
  a 2'-deoxyribonucleoside 5'-diphosphate + [thioredoxin]-disulfide + H2O = a ribonucleoside 5'-diphosphate + [thioredoxin]-dithiol [RHEA:23252]
